One subsystem of AGORA2 Enterococcus faecalis ERR1204025, a genome-scale metabolic model of Enterococcus faecalis ERR1204025, version 2.01: 8 reactions and 4 genes.

1. Acetyl-L,L-diaminopimelate aminotransferase, EC 2.6.1.-
   2-Oxoglutarate + N6-Acetyl-LL-2,6-diaminoheptanedioate ⇌ N Acetyl L 2 amino 6 oxopimelate + L-glutamate  (cytosol)
   Genes: ERR1204025.contigs.RAST.CDS.2873

2. N-acetyl-L,L-diaminopimelate deacetylase irreversible
   H2O + N6-Acetyl-LL-2,6-diaminoheptanedioate → LL-2,6-Diaminoheptanedioate + Acetate  (cytosol)
   Genes: ERR1204025.contigs.RAST.CDS.1533

3. diaminopimelate epimerase, EC 5.1.1.7
   LL-2,6-Diaminoheptanedioate ⇌ meso-2,6-Diaminoheptanedioate  (cytosol)
   Genes: ERR1204025.contigs.RAST.CDS.1255

4. diaminopimelate decarboxylase, EC 4.1.1.20
   meso-2,6-Diaminoheptanedioate + H+ → CO2 + L-lysine  (cytosol)
   Genes: ERR1204025.contigs.RAST.CDS.3065

5. lysine decarboxylase, EC 4.1.1.18
   H+ + L-lysine → 1,5-Diaminopentane + CO2  (cytosol)

6. dihydrodipicolinate synthase, EC 4.3.3.7
   L-Aspartate 4-semialdehyde + Pyruvate → 2,3-Dihydrodipicolinate + 2 H2O + H+  (cytosol)

7. dihydrodipicolinate reductase (NADPH), EC 1.3.1.26
   2,3-Dihydrodipicolinate + H+ + NADPH → NADP+ + 2,3,4,5-Tetrahydrodipicolinate  (cytosol)

8. L-2-Amino-6-oxopimelate conversion to 2,3,4,5-Tetrahydrodipicolinate (spontaneous)
   L-2-Amino-6-oxopimelate → H2O + H+ + 2,3,4,5-Tetrahydrodipicolinate  (cytosol)

Genes: ERR1204025.contigs.RAST.CDS.2873, ERR1204025.contigs.RAST.CDS.1533, ERR1204025.contigs.RAST.CDS.3065, ERR1204025.contigs.RAST.CDS.1255

Subsystem: Lysine metabolism